Isopentenyl diphosphate biosynthesis via mevalonate pathway in Methanolobus zinderi

Class: Isoprenoid biosynthesis. Proteins placed by automatic annotation (unreviewed entries).

Sub-pathway: isopentenyl diphosphate from (R)-mevalonate
Step 1 of 3: mevalonate kinase (EC 2.7.1.36). Genes: mvk (HWN40_04235, A0A7D5I831)
  (R)-mevalonate + ATP = (R)-5-phosphomevalonate + ADP + H(+) [RHEA:17065]
